# RNA processing > pre-RNA group-I/-II intron splicing > PPR-type RNA splicing factor activities > mitochondrial PPR-type RNA splicing factor activities > RNA splicing factor *(MTL1)

Organism: Solanum tuberosum
Source: MapMan bin assignment (Mercator4 v7, UniTato)

Genes assigned to this bin (1):
- Soltu.DM.08G022490

Identifier: 15.2.1.1.8
Parent bin: RNA processing > pre-RNA group-I/-II intron splicing > PPR-type RNA splicing factor activities > mitochondrial PPR-type RNA splicing factor activities
